AGORA2 Lachnospiraceae nov ERR1022274: Cell wall biosynthesis
Organism: Lachnospiraceae nov ERR1022274
29 reactions and 20 genes.
Reactions are grouped by the subsystem they have in other AGORA2 strains.

- N-Acetyl-beta-D-mannosaminyl-1,4-N-acetyl-D- glucosaminyldiphosphoundecaprenol + 45 CDPglycerol <-> 45 CMP + 45 H+ + Prenol-45n teichoic acid in the cytoplasm. CDP-glycerol polyglycerophosphate glycerophosphotransferase, no gene assigned.
- 45 D-alanine + 45 ATP + Prenol-45n teichoic acid -> 45 AMP + 45 H2O + 45 Diphosphate + Prenol-45n teichoic acid-alanine substituted in the cytoplasm. D-alanine-polyphosphoribitol ligase, no gene assigned.
- Peptidoglycan polymer (n-1 subunits) + Prenol-45n teichoic acid-alanine substituted <-> glycerol teichoic acid (n=45), linked, D-ala substituted + Undecaprenyl phosphate in the cytoplasm. Teichoic acid D-alanine substituted export, encoded by (ERR1022274.contigs.RAST.CDS.32 or ERR1022274.contigs.RAST.CDS.1790) and (ERR1022274.contigs.RAST.CDS.33 or ERR1022274.contigs.RAST.CDS.1791).
- UDP-N-acetyl-alpha-D-glucosamine(2-) + Undecaprenyl phosphate -> UMP + Undecaprenyl diphospho N-acetyl-glucosamine in the cytoplasm. UDP-N-acetylglucosamine:undecaprenylphosphate N-acetylglucosamine -1-phosphate transferase (EC 2.7.8.33), no gene assigned.
- H2O + 30 UDP-N-acetyl-D-galactosamine(2-) + 30 UDPglucose <-> minor teichoic acid (acetylgalactosamine glucose phosphate, n=30) + 30 UDP + 30 UMP in the cytoplasm. Minor teichoic acid synthesis (n=30), no gene assigned.
- UDP-N-acetylmuramoyl-L-alanyl-gamma-D-glutamyl-L-lysyl-D-alanyl-D-alanine + Undecaprenyl phosphate -> Undecaprenyl-diphospho-N-acetylmuramoyl-L-alanyl-gamma-D-glutamyl-L-lysyl-D-alanyl-D-alanine + UMP in the cytoplasm. phospho-N-acetylmuramoyl-pentapeptide-transferase (gamma-glutamate) (EC 2.7.8.13), encoded by ERR1022274.contigs.RAST.CDS.1892.
- Undecaprenyl-diphospho-N-acetylmuramoyl-L-alanyl-gamma-D-glutamyl-L-lysyl-D-alanyl-D-alanine + UDP-N-acetyl-alpha-D-glucosamine(2-) -> H+ + Undecaprenyl-diphospho-N-acetylmuramoyl-(N-acetylglucosamine)-L-alanyl-gamma-D-glutamyl-L-lysyl-D-alanyl-D-alanine + UDP in the cytoplasm. UDP-N-acetylglucosamine-N-acetylmuramyl-(pentapeptide)pyrophosphoryl-undecaprenol N-acetylglucosamine transferase (EC 2.4.1.227), encoded by ERR1022274.contigs.RAST.CDS.1326.
- ATP + Ammonium + Undecaprenyl-diphospho-N-acetylmuramoyl-(N-acetylglucosamine)-L-alanyl-gamma-D-glutamyl-L-lysyl-D-alanyl-D-alanine -> ADP + H+ + phosphate + Undecaprenyl-diphospho-N-acetylmuramoyl-(N-acetylglucosamine)-L-alanyl-D-isoglutaminyl-L-lysyl-D-alanyl-D-alanine in the cytoplasm. glutamine synthetase (uaaGgla) (EC 6.3.1.2), encoded by ERR1022274.contigs.RAST.CDS.1255.
- Undecaprenyl phosphate + UDP-N-acetylmuramoyl-L-alanyl-D-glutamyl-meso-2,6-diaminopimeloyl-D-alanyl-D-alanine -> Undecaprenyl-diphospho-N-acetylmuramoyl-L-alanyl-D-glutamyl-meso-2,6-diaminopimeloyl-D-alanyl-D-alanine + UMP in the cytoplasm. phospho-N-acetylmuramoyl-pentapeptide-transferase (meso-2,6-diaminopimelate) (EC 2.7.8.13), encoded by ERR1022274.contigs.RAST.CDS.1892.
- UDP-N-acetyl-alpha-D-glucosamine(2-) + Undecaprenyl-diphospho-N-acetylmuramoyl-L-alanyl-D-glutamyl-meso-2,6-diaminopimeloyl-D-alanyl-D-alanine -> H+ + Undecaprenyl-diphospho-N-acetylmuramoyl-(N-acetylglucosamine)-L-ala-D-glu-meso-2,6-diaminopimeloyl-D-ala-D-ala + UDP in the cytoplasm. UDP-N-acetylglucosamine-N-acetylmuramyl-(pentapeptide)pyrophosphoryl-undecaprenol N-acetylglucosamine transferase (EC 2.4.1.227), encoded by ERR1022274.contigs.RAST.CDS.1326.
- ATP + Ammonium + Undecaprenyl-diphospho-N-acetylmuramoyl-(N-acetylglucosamine)-L-ala-D-glu-meso-2,6-diaminopimeloyl-D-ala-D-ala -> ADP + H+ + phosphate + Undecaprenyl-diphospho-N-acetylmuramoyl-(N-acetylglucosamine)-L-alanyl-D-glutaminyl-meso-2,6-diaminopimeloyl-D-alanyl-D-alanine in the cytoplasm. glutamine synthetase (uaagmda) (EC 6.3.1.2), encoded by ERR1022274.contigs.RAST.CDS.1255.
- Peptidoglycan polymer (n-1 subunits) + H+ + Undecaprenyl-diphospho-N-acetylmuramoyl-(N-acetylglucosamine)-L-ala-D-glu-meso-2,6-diaminopimeloyl-D-ala-D-ala -> Peptidoglycan polymer (n subunits) + CO2 + Undecaprenyl diphosphate in the cytoplasm. Peptidoglycan subunit synthesis, encoded by ERR1022274.contigs.RAST.CDS.1882.
- H2O + Undecaprenyl diphosphate -> H+ + phosphate + Undecaprenyl phosphate in the cytoplasm. undecaprenyl-diphosphatase (EC 3.6.1.27), encoded by ERR1022274.contigs.RAST.CDS.2978 or ERR1022274.contigs.RAST.CDS.1410.
- Peptidoglycan polymer (n-1 subunits) + Prenol-45n teichoic acid-glucose substituted <-> glycerol teichoic acid (n=45), linked, glucose substituted + Undecaprenyl phosphate in the cytoplasm. Teichoic acid glucose substituted export, encoded by (ERR1022274.contigs.RAST.CDS.1791 or ERR1022274.contigs.RAST.CDS.33) and (ERR1022274.contigs.RAST.CDS.32 or ERR1022274.contigs.RAST.CDS.1790).
- Peptidoglycan polymer (n-1 subunits) + Prenol-45n teichoic acid <-> glycerol teichoic acid (n=45), linked, unsubstituted + Undecaprenyl phosphate in the cytoplasm. Teichoic acid unsubstituted export, encoded by (ERR1022274.contigs.RAST.CDS.1791 or ERR1022274.contigs.RAST.CDS.33) and (ERR1022274.contigs.RAST.CDS.32 or ERR1022274.contigs.RAST.CDS.1790).
- Prenol-45n teichoic acid + 45 UDPglucose <-> 45 H+ + Prenol-45n teichoic acid-glucose substituted + 45 UDP in the cytoplasm. Polyglycerol-phosphate alpha-glucosyltransferase, no gene assigned.
- Acetyl-CoA + D-Glucosamine 1-phosphate -> N-Acetyl-D-glucosamine 1-phosphate + CoA + H+ in the cytoplasm. glucosamine-1-phosphate N-acetyltransferase (EC 2.3.1.157), encoded by ERR1022274.contigs.RAST.CDS.1221 and unknown gene.
- ATP + Ammonium + Undecaprenyl-diphospho-N-acetylmuramoyl-(N-acetylglucosamine)-L-alanyl-D-glutamyl-L-lysyl-D-alanyl-D-alanine -> ADP + H+ + phosphate + Undecaprenyl-diphospho-N-acetylmuramoyl-(N-acetylglucosamine)-L-alanyl-D-glutaminyl-L-lysyl-D-alanyl-D-alanine in the cytoplasm. glutamine synthetase (uaaAgld) (EC 6.3.1.2), encoded by ERR1022274.contigs.RAST.CDS.1255.
- Glycerol 3-phosphate + fa6coa,Iso-C16:0 CoA Isohexadecanoyl-CoA <-> 1-hexadecanoyl-sn-glycerol 3-phosphate + CoA in the cytoplasm. Hexadecanoyl(palmitoyl)-glycerol-3-phosphate O-acyltransferase, encoded by ERR1022274.contigs.RAST.CDS.2942 and ERR1022274.contigs.RAST.CDS.2920.
- D-Glucosamine 1-phosphate <-> D-Glucosamine 6-phosphate in the cytoplasm. phosphoglucosamine mutase (EC 5.4.2.10), encoded by ERR1022274.contigs.RAST.CDS.2705.
- Glycerol 3-phosphate + Stearoyl-CoA (n-C18:0CoA) -> 1-octadecanoyl-sn-glycerol 3-phosphate + CoA in the cytoplasm. Stearoyl-glycerol-3-phosphate O-acyltransferase, encoded by ERR1022274.contigs.RAST.CDS.2942 and ERR1022274.contigs.RAST.CDS.2920.
- Glycerol 3-phosphate + Tetradecanoyl-CoA (n-C14:0CoA) <-> 1-tetradecanoyl-sn-glycerol 3-phosphate + CoA in the cytoplasm. Tetradecanoyl-CoA(myristoyl)-glycerol-3-phosphate O-acyltransferase, encoded by ERR1022274.contigs.RAST.CDS.2920 and ERR1022274.contigs.RAST.CDS.2942.
- dTDP-4-dehydro-6-deoxy-alpha-D-glucose(2-) -> dTDP-4-dehydro-6-deoxy-L-mannose(2-) in the cytoplasm. DTDP-4-Dehydrorhamnose 3, 5-Epimerase (EC 5.1.3.13), encoded by ERR1022274.contigs.RAST.CDS.505.
- H+ + NADPH + UDP-N-acetyl-3-O-(1-carboxyvinyl)-D-glucosamine -> NADP+ + UDP-N-acetylmuramate in the cytoplasm. UDP-N-acetylenolpyruvoylglucosamine reductase (EC 1.1.1.158), encoded by ERR1022274.contigs.RAST.CDS.1823.
- L-alanine + ATP + UDP-N-acetylmuramate -> ADP + H+ + phosphate + UDP-N-acetylmuramoyl-L-alanine in the cytoplasm. UDP-N-acetylmuramoyl-L-alanine synthetase (EC 6.3.2.8), encoded by ERR1022274.contigs.RAST.CDS.2096.
- ATP + D-Glutamate + UDP-N-acetylmuramoyl-L-alanine -> ADP + H+ + phosphate + UDP-N-acetylmuramoyl-L-alanyl-D-glutamate in the cytoplasm. UDP-N-acetylmuramoyl-L-alanyl-D-glutamate synthetase (EC 6.3.2.9), encoded by ERR1022274.contigs.RAST.CDS.1891.
- meso-2,6-Diaminoheptanedioate + ATP + UDP-N-acetylmuramoyl-L-alanyl-D-glutamate -> ADP + H+ + phosphate + UDP-N-acetylmuramoyl-L-alanyl-D-gamma-glutamyl-meso-2,6-diaminopimelate in the cytoplasm. UDP-N-acetylmuramoyl-L-alanyl-D-glutamyl-meso-2,6-diaminopimelate synthetase (EC 6.3.2.13), encoded by ERR1022274.contigs.RAST.CDS.1912.
- D-Alanyl-D-alanine + ATP + UDP-N-acetylmuramoyl-L-alanyl-D-gamma-glutamyl-meso-2,6-diaminopimelate -> ADP + H+ + phosphate + UDP-N-acetylmuramoyl-L-alanyl-D-glutamyl-meso-2,6-diaminopimeloyl-D-alanyl-D-alanine in the cytoplasm. UDP-N-acetylmuramoyl-L-alanyl-D-glutamyl-meso-2,6-diaminopimeloyl-D-alanyl-D-alanine synthetase (EC 6.3.2.15), no gene assigned.
- Farnesyl diphosphate + 8 Isopentenyl diphosphate -> 8 Diphosphate + Undecaprenyl diphosphate in the cytoplasm. Undecaprenyl diphosphate synthase (EC 2.5.1.31), encoded by ERR1022274.contigs.RAST.CDS.2649.

Genes: ERR1022274.contigs.RAST.CDS.1221, ERR1022274.contigs.RAST.CDS.1255, ERR1022274.contigs.RAST.CDS.2942, ERR1022274.contigs.RAST.CDS.2920, ERR1022274.contigs.RAST.CDS.1892, ERR1022274.contigs.RAST.CDS.1882, ERR1022274.contigs.RAST.CDS.2705, ERR1022274.contigs.RAST.CDS.505, ERR1022274.contigs.RAST.CDS.32, ERR1022274.contigs.RAST.CDS.1790, ERR1022274.contigs.RAST.CDS.33, ERR1022274.contigs.RAST.CDS.1791, ERR1022274.contigs.RAST.CDS.1912, ERR1022274.contigs.RAST.CDS.1326, ERR1022274.contigs.RAST.CDS.1891, ERR1022274.contigs.RAST.CDS.2096, ERR1022274.contigs.RAST.CDS.1823, ERR1022274.contigs.RAST.CDS.2978, ERR1022274.contigs.RAST.CDS.1410, ERR1022274.contigs.RAST.CDS.2649